Pantothenate biosynthesis I

Organism: Capsella rubella
Source: Plant Reactome R-CRU-1119496; GO: pantothenate biosynthetic process (GO:0015940)

Inferred computationally, by protein orthology, from the curated rice pathway; names of forms and residue numbers follow that pathway's proteins.

Parent pathway: Cofactor biosyntheses

Steps in order:

1. Branched-chain amino acid aminotransferase
2OG + L-Val → KIV + L-Glu
Location: cytosol
Catalysed by: branched-chain-amino-acid transaminase, branched-chain-amino-acid:2-oxoglutarate transaminase activity (EC 2.6.1.42)
Where:
  2OG = 2-oxoglutarate(2-)
  L-Val = L-valine zwitterion
  KIV = 3-methyl-2-oxobutanoate
  L-Glu = L-glutamate(1-)
  branched-chain-amino-acid transaminase = any of Carubv10017327m, Homologues of aminotransferase domain containing protein (LOC_OS04G47190.1)
  Homologues of aminotransferase domain containing protein (LOC_OS04G47190.1) = any of Carubv10016165m, Carubv10009404m, Carubv10023567m, Carubv10010964m
Follows, from another pathway: dihydroxy-acid dehydratase (in Valine biosynthesis)
Next: step 2

2. 3-methyl-2-oxobutanoate hydroxymethyltransferase
5,10-methylene-THF + KIV + H2O → 2-dehydropantoate + THF
Location: cytosol
Catalysed by: Homologues of 3-methyl-2-oxobutanoate hydroxymethyltransferase (LOC_OS01G12560.1), 3-methyl-2-oxobutanoate hydroxymethyltransferase activity (EC 2.1.2.11)
Where:
  5,10-methylene-THF = (6R)-5,10-methylenetetrahydrofolic acid
  2-dehydropantoate = 2-dehydropantoic acid
  THF = (6S)-5,6,7,8-tetrahydrofolate(2-)
  Homologues of 3-methyl-2-oxobutanoate hydroxymethyltransferase (LOC_OS01G12560.1) = any of Carubv10023547m, Carubv10019398m
Next: step 3

3. 2-dehydropantoate 2-reductase
2-dehydropantoate + NADPH + H+ → L-pantoate + NADP+
Location: cytosol
Catalysed by: Carubv10023204m, 2-dehydropantoate 2-reductase activity (EC 1.1.1.169)
Where:
  L-pantoate = (R)-pantoate
Next: step 4

4. Pantoate--beta-alanine ligase
L-pantoate + b-Ala + ATP → PanK + PPi + AMP
Location: cytosol
Catalysed by: Carubv10026764m, pantoate-beta-alanine ligase activity (EC 6.3.2.1)
Where:
  b-Ala = beta-alanine zwitterion
  PanK = (R)-pantothenate
Leads on, in another pathway, to: Pantothenate kinase (in Pantothenate and coenzyme A biosynthesis III)

Genes (9): Carubv10009404m, Carubv10010964m, Carubv10016165m, Carubv10017327m, Carubv10019398m, Carubv10023204m, Carubv10023547m, Carubv10023567m, Carubv10026764m